A KEGG organism pathway
Organism: Fulvitalea axinellae (Prokaryotes > Bacteria > Bacteroidota > Fulvitalea)
Genes are placed on KEGG's reference pathway by orthology. The organism may not use every step.

Reactions
Malonyl-CoA + Acyl-carrier protein => Malonyl-[acyl-carrier protein]. Malonyl-CoA + Acyl-carrier protein <=> CoA + Malonyl-[acyl-carrier protein] (R01626, EC 2.3.1.39). Catalysed by [acyl-carrier-protein] S-malonyltransferase: fabD (FUAX_26680).

Name of this pathway: Mycolic acid biosynthesis - Fulvitalea axinellae
KEGG pathway fax00074
Class: Metabolism > Lipid metabolism

Mycolic acids are alpha-alkyl, beta-hydroxy long-chain fatty acids, which are essential components of the cell walls of mycobacteria and related bacteria such as Nocardia and Rhodococcus. The structures of mycolic acids are composed of a meromycolic chain and an alpha-branch. Functional groups and carbon chain lengths vary depending on the genus, species and strain levels of bacteria. Corynebacteria also synthesize mycolic acids, called corynomycolic acids, which are shorter and less modified than mycobacterial mycolic acids. In mycobacteria, the biosynthetic pathway starts with de novo synthesis and elongation of fatty acids by FAS I and FAS II, respectively. FAS II products undergo further elongation, desaturation and modification to produce meromycolic acids, while carboxylation of very-long-chain acyl-CoA further elongated by FAS I yields carboxyacyl-CoA (alpha-branch). Mycolic beta-ketoester formed by condensation of the activated meromycolic chain and the carboxylated acyl chain, upon reduction, leads to the mature mycolate, TMM (trehalose monomycolate). Mycolyltransferase (Ag85) then catalyzes the transfer of a mycolate from TMM to the cell wall arabinogalactan and to other TMMs to form mAGP and TDM (trehalose dimycolate), respectively.
